L-phenylalanine degradation in Elsinoe ampelina

Class: Amino-acid degradation. Proteins placed by automatic annotation (unreviewed entries).

Sub-pathway: acetoacetate and fumarate from L-phenylalanine
Step 6 of 6: fumarylacetoacetase (EC 3.7.1.2). Genes: BDZ85DRAFT_322804 (A0A6A6FZQ5), BDZ85DRAFT_119697 (A0A6A6GBJ0)
  4-fumarylacetoacetate + H2O = acetoacetate + fumarate + H(+) [RHEA:10244]

Not placed at a step:
Other members. Genes: BDZ85DRAFT_125093 (A0A6A6FXI3), BDZ85DRAFT_202593 (A0A6A6G6C5), BDZ85DRAFT_262703 (A0A6A6GC49), BDZ85DRAFT_257180 (A0A6A6GN14)
